Cytoskeleton organisation > microtubular network > microtubule dynamics > cortical microtubule organisation > regulatory protein (CORD)
Durio zibethinus, MapMan bin assignment (PLAZA 5.0)

Identifier: 20.1.5.4.2
Parent bin: Cytoskeleton organisation > microtubular network > microtubule dynamics > cortical microtubule organisation

Genes assigned to this bin (9):
Duzib132G0123, Duzib150G1244, Duzib151G0684, Duzib168G0694, Duzib192G0787, Duzib212G0594, Duzib235G0922, Duzib268G0812, Duzib268G1676
